A KEGG organism pathway
Organism: Luteolibacter luteus (Prokaryotes > Bacteria > Verrucomicrobiota > Luteolibacter)
Derived from the reference map by orthology, which does not show that the pathway is active here.

[Genes]
  HHL09_16090: RNA polymerase sigma factor RpoD/SigA [K03086]
  rpoD (HHL09_19345): RNA polymerase sigma factor RpoD [K03086]
  rpoN (HHL09_20540): RNA polymerase factor sigma-54 [K03092]

The pathway described above: Flagellar assembly - Luteolibacter luteus
KEGG pathway luo02040
Class: Cellular Processes > Cell motility
